Other Amino Acid Metabolism in Aureimonas altamirensis DSM 21988
Subsystem of EMBL GEMs Aureimonas altamirensis DSM 21988, a genome-scale metabolic model of Aureimonas altamirensis DSM 21988. It holds 3 reactions and 3 genes.
The model file names no subsystems; reactions are grouped by the subsystem or pathway that their identifiers have in BiGG, VMH, KEGG or MetaCyc, so a group may be only a fragment of its pathway.

reaction | equation | compartment | EC | gene rule | PMID
Choline dehydrogenase | Choline + NAD+ → Betaine aldehyde + H+ + NADH | cytosol | 1.1.1.1 | WP_060606588.1 or WP_082646946.1 | -
D amino acid oxidase | D-Alanine + H2O + O2 → Hydrogen peroxide + Ammonium + Pyruvate | cytosol | 1.4.3.3 | WP_060607729.1 | -
G glutamyltransferase | L-Alanine + Reduced glutathione → Cys-Gly + 5 L Glutamyl L alanine | cytosol | 2.3.2.2 | - | -

Genes: WP_060606588.1, WP_082646946.1, WP_060607729.1